DTDP-L-rhamnose biosynthesis in Methylophilus rhizosphaerae

Class: Carbohydrate biosynthesis. Proteins placed by automatic annotation (unreviewed entries).

Member: dTDP-4-dehydrorhamnose 3,5-epimerase (EC 5.1.3.13). Genes: SAMN05192566_0013 (A0A1G8YZP8)
  dTDP-4-dehydro-6-deoxy-alpha-D-glucose = dTDP-4-dehydro-beta-L-rhamnose [RHEA:16969]
Member: dTDP-4-dehydrorhamnose reductase (EC 1.1.1.133). Genes: SAMN05192566_0015 (A0A1G8Z002)
  dTDP-beta-L-rhamnose + NADP(+) = dTDP-4-dehydro-beta-L-rhamnose + NADPH + H(+) [RHEA:21796]
